A KEGG organism pathway
Organism: Pedobacter aquae (Prokaryotes > Bacteria > Bacteroidota > Pedobacter)
Projected from a reference pathway through KEGG orthologs, so not all of it need apply to this organism.

## Genes
* mfd (FYC62_12405): transcription-repair coupling factor [K03723; EC 5.6.2.4]
* uvrB (FYC62_11805): excinuclease ABC subunit UvrB [K03702]
* FYC62_16040: excinuclease ABC subunit C [K03703]
* FYC62_05240: AAA family ATPase [K03657; EC 5.6.2.4]
* FYC62_14255: ATP-dependent helicase [K03657; EC 5.6.2.4]
* polA (FYC62_12345): DNA polymerase I [K02335; EC 2.7.7.7]
* ligA (FYC62_00175): NAD-dependent DNA ligase LigA [K01972; EC 6.5.1.2]

This pathway is Nucleotide excision repair - Pedobacter aquae.
KEGG pathway pej03420
Class: Genetic Information Processing > Replication and repair
